Phosphatidylglycerol biosynthesis in Clostridium sulfidigenes

Class: Phospholipid metabolism. Proteins placed by automatic annotation (unreviewed entries).

Sub-pathway: phosphatidylglycerol from CDP-diacylglycerol
Step 1 of 2: CDP-diacylglycerol--glycerol-3-phosphate 1-phosphatidyltransferase (EC 2.7.8.5). Genes: IO99_00005 (A0A084JI21)
  a CDP-1,2-diacyl-sn-glycerol + sn-glycerol 3-phosphate = a 1,2-diacyl-sn-glycero-3-phospho-(1'-sn-glycero-3'-phosphate) + CMP + H(+) [RHEA:12593]
